Fatty acid biosynthesis in Pseudomonas linyingensis

Class: Lipid metabolism. Proteins placed by automatic annotation (unreviewed entries).

Member: enoyl-[acyl-carrier-protein] reductase (NADH) (EC 1.3.1.9). Genes: SAMN05216201_1053 (A0A1H6WC47), SAMN05216201_106212 (A0A1H6XGQ1)
  a 2,3-saturated acyl-[ACP] + NAD(+) = a (2E)-enoyl-[ACP] + NADH + H(+) [RHEA:10240]
Member: 3-hydroxyacyl-[acyl-carrier-protein] dehydratase (EC 4.2.1.59); trans-2-decenoyl-[acyl-carrier-protein] isomerase (EC 5.3.3.14). Genes: fabA (SAMN05216201_103263, A0A1H6UZR5)
  a (3R)-hydroxyacyl-[ACP] = a (2E)-enoyl-[ACP] + H2O [RHEA:13097]
  (3R)-hydroxydecanoyl-[ACP] = (2E)-decenoyl-[ACP] + H2O [RHEA:41860]
  (2E)-decenoyl-[ACP] = (3Z)-decenoyl-[ACP] [RHEA:23568]
Member: 3-oxoacyl-[acyl-carrier-protein] reductase (EC 1.1.1.100). Genes: SAMN05216201_103179 (A0A1H6UQV8)
  a (3R)-hydroxyacyl-[ACP] + NADP(+) = a 3-oxoacyl-[ACP] + NADPH + H(+) [RHEA:17397]
Member: beta-ketoacyl-[acyl-carrier-protein] synthase I (EC 2.3.1.41). Genes: SAMN05216201_103262 (A0A1H6UV97)
  a fatty acyl-[ACP] + malonyl-[ACP] + H(+) = a 3-oxoacyl-[ACP] + holo-[ACP] + CO2 [RHEA:22836]
  (3Z)-decenoyl-[ACP] + malonyl-[ACP] + H(+) = 3-oxo-(5Z)-dodecenoyl-[ACP] + holo-[ACP] + CO2 [RHEA:54940]
Member: beta-ketoacyl-[acyl-carrier-protein] synthase I (EC 2.3.1.41); beta-ketoacyl-[acyl-carrier-protein] synthase II (EC 2.3.1.179). Genes: SAMN05216201_103181 (A0A1H6UU01), SAMN05216201_105173 (A0A1H6WZM6)
  a fatty acyl-[ACP] + malonyl-[ACP] + H(+) = a 3-oxoacyl-[ACP] + holo-[ACP] + CO2 [RHEA:22836]
  (9Z)-hexadecenoyl-[ACP] + malonyl-[ACP] + H(+) = 3-oxo-(11Z)-octadecenoyl-[ACP] + holo-[ACP] + CO2 [RHEA:55040]
Other members. Genes: SAMN05216201_10290 (A0A1H6T571), acpP (SAMN05216201_103180, A0A1H6V1H3)
